AGORA2 Parabacteroides distasonis ERR2221168: Valine, leucine, and isoleucine metabolism
Organism: Parabacteroides distasonis ERR2221168
23 reactions and 12 genes.
Reactions are grouped by the subsystem they have in other AGORA2 strains.

1. (R)-2,3-Dihydroxy-3-methylpentanoate:NADP+ oxidoreductase, EC 1.1.1.86
   (R)-2,3-Dihydroxy-3-methylpentanoate + NADP+ <=> (R)-3-Hydroxy-3-methyl-2-oxopentanoate + H+ + NADPH  (cytoplasm)
   Genes: ERR2221168.contigs.RAST.CDS.3296

2. (S)-2-Aceto-2-hydroxybutanoate isomerase, EC 1.1.1.86, 5.4.99.3
   (S)-2-Aceto-2-hydroxybutanoate <=> (R)-3-Hydroxy-3-methyl-2-oxopentanoate  (cytoplasm)
   Genes: ERR2221168.contigs.RAST.CDS.3296

3. dihydroxy-acid dehydratase (2,3-dihydroxy-3-methylbutanoate), EC 4.2.1.9
   (R)-2,3-Dihydroxy-3-methylbutanoate => 3-methyl-2-oxobutanoate + H2O  (cytoplasm)
   Genes: ERR2221168.contigs.RAST.CDS.3292 or ERR2221168.contigs.RAST.CDS.761

4. 3-methyl-2-oxobutanoate synthase, EC 2.3.3.13, 4.1.3.12
   3-Carboxy-3-hydroxy-4-methylpentanoate + CoA + H+ <=> 3-methyl-2-oxobutanoate + Acetyl-CoA + H2O  (cytoplasm)
   Genes: ERR2221168.contigs.RAST.CDS.317

5. Valine Transaminase, EC 2.6.1.42, 2.6.1.6
   2-Oxoglutarate + L-valine <=> 3-methyl-2-oxobutanoate + L-glutamate  (cytoplasm)
   Genes: ERR2221168.contigs.RAST.CDS.2959

6. Isoleucine Transaminase, EC 2.6.1.42
   2-Oxoglutarate + L-isoleucine <=> 3-methyl-2-oxopentanoate + L-glutamate  (cytoplasm)
   Genes: ERR2221168.contigs.RAST.CDS.2959

7. 2-oxoisovalerate dehydrogenase (acylating; 3-methyl-2-oxopentanoate), EC 1.2.1.25
   3-methyl-2-oxopentanoate + CoA + NAD+ => 2-methylbutanoyl-CoA(4-) + CO2 + NADH  (cytoplasm)

8. Leucine Transaminase, EC 2.6.1.42, 2.6.1.6, 2.6.1.67
   2-Oxoglutarate + L-leucine <=> 4-methyl-2-oxopentanoate + L-glutamate  (cytoplasm)
   Genes: ERR2221168.contigs.RAST.CDS.2959

9. 2-oxoisovalerate dehydrogenase (acylating; 4-methyl-2-oxopentaoate), EC 1.2.1.25
   4-methyl-2-oxopentanoate + CoA + NAD+ <=> CO2 + Isovaleryl-CoA + NADH  (cytoplasm)

10. Dihydroxy-acid dehydratase (2,3-dihydroxy-3-methylpentanoate), EC 4.2.1.9
   (R)-2,3-Dihydroxy-3-methylpentanoate => 3-methyl-2-oxopentanoate + H2O  (cytoplasm)
   Genes: ERR2221168.contigs.RAST.CDS.3292 or ERR2221168.contigs.RAST.CDS.761

11. 3-isopropylmalate dehydrogenase (EC 1.1.1.85)
   3-Carboxy-2-hydroxy-4-methylpentanoate + NAD+ <=> 3-Carboxy-4-methyl-2-oxopentanoate + H+ + NADH  (cytoplasm)
   Genes: ERR2221168.contigs.RAST.CDS.312

12. 2-Oxo-4-methyl-3-carboxypentanoate decarboxylation, EC 1.1.1.85
   3-Carboxy-4-methyl-2-oxopentanoate + H+ => 4-methyl-2-oxopentanoate + CO2  (cytoplasm)

13. 3-isopropylmalate dehydratase, EC 4.2.1.33
   3-Carboxy-2-hydroxy-4-methylpentanoate <=> 2-Isopropylmaleate + H2O  (cytoplasm)
   Genes: ERR2221168.contigs.RAST.CDS.315 or ERR2221168.contigs.RAST.CDS.316 or (ERR2221168.contigs.RAST.CDS.316 and ERR2221168.contigs.RAST.CDS.315)

14. 2-isopropylmalate hydratase, EC 4.2.1.33
   2-Isopropylmaleate + H2O <=> 3-Carboxy-3-hydroxy-4-methylpentanoate  (cytoplasm)
   Genes: ERR2221168.contigs.RAST.CDS.315 or ERR2221168.contigs.RAST.CDS.316 or (ERR2221168.contigs.RAST.CDS.316 and ERR2221168.contigs.RAST.CDS.315)

15. ketol-acid reductoisomerase (2,3-dihydroxy-3-methylbutanoate), EC 1.1.1.86
   (R)-2,3-Dihydroxy-3-methylbutanoate + NADP+ <=> (S)-2-Acetolactate + H+ + NADPH  (cytoplasm)
   Genes: ERR2221168.contigs.RAST.CDS.3296

16. 2-Acetolactate pyruvate-lyase (carboxylating), EC 2.2.1.6
   (S)-2-Acetolactate + Thiamine diphosphate <=> Hydroxy ethyl Thiamin diphosphate + Pyruvate  (cytoplasm)
   Genes: ERR2221168.contigs.RAST.CDS.3294 and ERR2221168.contigs.RAST.CDS.3293

17. (S)-2-Aceto-2-hydroxybutanoate pyruvate-lyase (carboxylating), EC 2.2.1.6
   2-Oxobutanoate + Hydroxy ethyl Thiamin diphosphate <=> (S)-2-Aceto-2-hydroxybutanoate + Thiamine diphosphate  (cytoplasm)
   Genes: ERR2221168.contigs.RAST.CDS.3294 and ERR2221168.contigs.RAST.CDS.3293

18. pyruvatethiamin diphosphate acetaldehydetransferase, EC 2.2.1.6
   H+ + Pyruvate + Thiamine diphosphate => CO2 + Hydroxy ethyl Thiamin diphosphate  (cytoplasm)
   Genes: ERR2221168.contigs.RAST.CDS.3294 and ERR2221168.contigs.RAST.CDS.3293

19. (S)-2-Acetolactate isomerase, EC 5.4.99.3, 1.1.1.86
   (S)-2-Acetolactate <=> 2-Oxo-3-hydroxyisovalerate  (cytoplasm)
   Genes: ERR2221168.contigs.RAST.CDS.3296

20. ketol-acid reductoisomerase (2,3-dihydroxy-3-methylbutanoate), EC 1.1.1.86
   (R)-2,3-Dihydroxy-3-methylbutanoate + NADP+ <=> 2-Oxo-3-hydroxyisovalerate + H+ + NADPH  (cytoplasm)
   Genes: ERR2221168.contigs.RAST.CDS.3296

21. Leucine oxidation by gut bacteria
   2 H2O + 3 L-leucine => CO2 + 2 Isocaproate + Isovalerate, 3-Methylbutanoate + 3 Ammonium  (cytoplasm)

22. Methylmalonyl Coenzyme A Decarboxylase, EC 4.1.1.9
   H+ + (S)-methylmalonyl-CoA(5-) => CO2 + Propanoyl-CoA  (cytoplasm)
   Genes: ERR2221168.contigs.RAST.CDS.773 or ERR2221168.contigs.RAST.CDS.770

23. Valine oxidation by gut bacteria
   4 H2O + 5 L-valine => CO2 + H+ + 6 Isobutyrate, 2-Methylpropanoate + 5 Ammonium  (cytoplasm)

Genes: ERR2221168.contigs.RAST.CDS.3296, ERR2221168.contigs.RAST.CDS.317, ERR2221168.contigs.RAST.CDS.3294, ERR2221168.contigs.RAST.CDS.3293, ERR2221168.contigs.RAST.CDS.3292, ERR2221168.contigs.RAST.CDS.761, ERR2221168.contigs.RAST.CDS.2959, ERR2221168.contigs.RAST.CDS.312, ERR2221168.contigs.RAST.CDS.315, ERR2221168.contigs.RAST.CDS.316, ERR2221168.contigs.RAST.CDS.773, ERR2221168.contigs.RAST.CDS.770